Organism: Adhaeribacter soli. Proteins placed by automatic annotation (unreviewed entries).

Sub-pathway: N(2)-acetyl-L-ornithine from L-glutamate
Step 2 of 4: acetylglutamate kinase (EC 2.7.2.8). Genes: argB (F0P94_18205, A0A5N1IKH7)
  N-acetyl-L-glutamate + ATP = N-acetyl-L-glutamyl 5-phosphate + ADP [RHEA:14629]
Step 3 of 4: N-acetyl-gamma-glutamyl-phosphate reductase (EC 1.2.1.38). Genes: argC (F0P94_18190, A0A5N1IMZ2)
  N-acetyl-L-glutamate 5-semialdehyde + phosphate + NADP(+) = N-acetyl-L-glutamyl 5-phosphate + NADPH + H(+) [RHEA:21588]

Sub-pathway: carbamoyl phosphate from bicarbonate
Step 1 of 1: carbamoyl-phosphate synthase (glutamine-hydrolyzing) (EC 6.3.5.5). Genes: carA (F0P94_10900, A0A5N1IX69)
  hydrogencarbonate + L-glutamine + 2 ATP + H2O = carbamoyl phosphate + L-glutamate + 2 ADP + phosphate + 2 H(+) [RHEA:18633]
  L-glutamine + H2O = L-glutamate + NH4(+) [RHEA:15889]

Sub-pathway: L-arginine from L-ornithine and carbamoyl phosphate
Step 3 of 3: argininosuccinate lyase (EC 4.3.2.1). Genes: argH (F0P94_18215, A0A5N1IJ41)
  2-(N(omega)-L-arginino)succinate = fumarate + L-arginine [RHEA:24020]

Not placed at a step:
Member: N-succinylornithine carbamoyltransferase (EC 2.1.3.11). Genes: argF' (F0P94_18200, A0A5N1IHM4)
  N(2)-succinyl-L-ornithine + carbamoyl phosphate = N(2)-succinyl-L-citrulline + phosphate + H(+) [RHEA:25884]
Other members. Genes: F0P94_18185 (A0A5N1INU6)

Pathway: L-arginine biosynthesis (amino-acid biosynthesis) in Adhaeribacter soli.
